Ethylene mediated signaling

Organism: Arabidopsis thaliana
Source: Plant Reactome R-ATH-5225756; GO: ethylene-activated signaling pathway (GO:0009873)

Inferred computationally, by protein orthology, from the curated rice pathway; names of forms and residue numbers follow that pathway's proteins.

Part of: Ethylene biosynthesis and signaling

Steps:

Reaction 1: Transcription of OsETR2
Outputs: Homologues of OsETR2
Takes place in: nucleoplasm
Activators (+): Homologues of OsERF1
Where:
  Homologues of OsETR2 = any of ETR2, ERS2, EIN4
  Homologues of OsERF1 = any of ERF-1, ERF2

Genes (5): EIN4, ERF-1, ERF2, ERS2, ETR2